Organism: Homo sapiens
Source: HumanCyc (gene list; steps from MetaCyc)
The source copy stores no step order; order and directions below are inferred from shared metabolites.

Reactions in order:
1. β-D-fructofuranose + ATP <=> ADP + H+ + fructose-1-phosphate (EC 2.7.1.3)
   enzyme: ketohexokinase, encoded by KHK; evidence: experimental, PMID 2996495. Note: Ketohexokinase is a cytosolic enzyme primarily active in the liver that catalyzes the ATP-dependent conversion of fructose to fructose-1-phosphate, as well as the phosphorylation of D-xylulose at higher concentrations [PMID 2996495]. The KHK gene encodes two splice variants with distinct tissue localization and physical properties resulting from differential usage of one of two highly similar exons (3A/3C). The human gene structure is conserved in mice and rats and results in either a highly active form found in liver, kidney, and small intestine (exon 3C containing, C isoform), or the lower activity form found in most other tissues (exon 3A containing, A isoform). There is also a developmental shift from fetal (3A) to adult (3C) exon usage [PMID 9799106, 19365088]. This enzyme initiates the metabolism of dietary fructose and genetic mutations have been shown to result in essential fructosuria--a benign condition which is one of the oldest known inborn errors of metabolism [PMID 7833921]. Human mutations have been identified which effect the two isoforms differently and may yield insights into the distinct functions [PMID 12941785]. The enzyme is Mg+2 dependent and forms a homodimer in solution [PMID 16640]. The crystal structure of the dimer revealed a monomer containing two distinct domains, a four-stranded β-sheet and an α/β-fold containing 9 β-strands flanked on both sides by 4 α-helices. The dimer interface is formed by the 4-stranded β-sheets lining up orthogonally to form a distorted barrel. The differentially spliced exon encodes 44 amino acids that span both domains and result in distinct confirmations around this hinge region containing the active site [PMID 19237742].
2. fructose-1-phosphate <=> dihydroxyacetone phosphate + D-glyceraldehyde (EC 4.1.2.13)
   enzyme: fructose bisphosphate aldolase, encoded by ALDOA; evidence: experimental, PMID 2649152. Note: The human fructose bisphosphate aldolase A, B and C genes encode enzymes that catalyze the cleavage of fructose-1,6-bisphosphate into dihydroxyacetone phosphate and glyceraldehyde-3-phosphate in glycolysis, the condensation of dihydroxyacetone phosphate and glyceraldehyde-3-phosphate to fructose-1,6-bisphosphate in gluconeogenesis, and fructose-1-phosphate into dihydroxyacetone phosphate and glyceraldehyde in fructose metabolism [PMID 2649152]. The human enzymes, fructose-bisphosphate aldolase A, fructose-bisphosphate aldolase B and fructose-bisphosphate aldolase C are members of the type I aldolase family which utilize a reaction mechanism involving the formation of a covalent Shiff base intermediate between the sugar and enzyme [PMID 10504235]. The type II aldolases are more prevalent in prokaryotes and required cationic metal cofactors to complex with substrate in the active site. These enzymes have been studied as targets for interfering with glycolysis in Trypanosomes, as this is the only source of energy for this parasite when present in human blood [PMID 16632348, 19748525]. All three isomers are functional in the cytosol as homotetramers, but exhibit distinct developmental and tissue specific expression patterns; aldolase A is expressed in muscle and red blood cells, aldolase B in liver, kidney and small intestine, and aldolase C in brain, smooth muscle and neuronal tissue. These enzymes arose from a common ancestral gene; the family expanded by gene duplications, aldolase B diverged first with aldolase A being the most distantly related [PMID 3391172]. There is some indication that these enzymes can translocate to the nucleus as a likely regulatory mechanism to rapidly control cytosolic levels of hexose sugars [PMID 19081846]. Aldolase A (muscle aldolase) is expressed in muscle and erythrocytes and human mutations have been identified resulting in myopathy and hemolytic anemia [PMID 8598869]. This deficiency is well characterized and recognized as glycogen storage disease type 12 (OMIM: 611881). Aldolase A is highly abundant in muscle (comprising up to 5% of muscle protein) and mutations can result in a rare rhabdomyolytis causing degradation of the muscle and kidney failure [PMID 2825199].
   enzyme: fructose-1-phosphate aldolase, encoded by ALDOB; evidence: experimental, PMID 2649152. Note: The human fructose bisphosphate aldolase A, B and C genes encode enzymes that catalyze the cleavage of fructose-1,6-bisphosphate into dihydroxyacetone phosphate and glyceraldehyde-3-phosphate in glycolysis, the condensation of dihydroxyacetone phosphate and glyceraldehyde-3-phosphate to fructose-1,6-bisphosphate in gluconeogenesis, and fructose-1-phosphate into dihydroxyacetone phosphate and glyceraldehyde in fructose metabolism [PMID 2649152]. The human enzymes, fructose-bisphosphate aldolase A, fructose-bisphosphate aldolase B and fructose-bisphosphate aldolase C are members of the type I aldolase family which utilize a reaction mechanism involving the formation of a covalent Shiff base intermediate between the sugar and enzyme [PMID 10504235]. The type II aldolases are more prevalent in prokaryotes and required cationic metal cofactors to complex with substrate in the active site. These enzymes have been studied as targets for interfering with glycolysis in Trypanosomes, as this is the only source of energy for this parasite when present in human blood [PMID 16632348, 19748525]. All three isomers are functional in the cytosol as homotetramers, but exhibit distinct developmental and tissue specific expression patterns; aldolase A is expressed in muscle and red blood cells, aldolase B in liver, kidney and small intestine, and aldolase C in brain, smooth muscle and neuronal tissue. These enzymes arose from a common ancestral gene; the family expanded by gene duplications, aldolase B diverged first with aldolase A being the most distantly related [PMID 3391172]. There is some indication that these enzymes can translocate to the nucleus as a likely regulatory mechanism to rapidly control cytosolic levels of hexose sugars [PMID 19081846]. Aldolase B is primarily expressed in liver, kidney and small intestine where it catalyzes the cleavage of fructose-1,6-bisphosphate and fructose 1-phosphate equally well. Defects in the ALDOB gene cause heriditary fructose intolerance [PMID 3383242], which can be ameliorated by removing fructose from the post-weaning diet, by becomes life threatening if dietary restrictions are not adhered to immediately [PMID 20033295]. Later in life a dramatic aversion to sweets and fruit develops which oftens leads to a diagnosis.
   enzyme: fructose-bisphosphate aldolase, encoded by ALDOC; evidence: experimental, PMID 4982047. Note: The human fructose bisphosphate aldolase A, B and C genes encode enzymes that catalyze the cleavage of fructose-1,6-bisphosphate into dihydroxyacetone phosphate and glyceraldehyde-3-phosphate in glycolysis, the condensation of dihydroxyacetone phosphate and glyceraldehyde-3-phosphate to fructose-1,6-bisphosphate in gluconeogenesis, and fructose-1-phosphate into dihydroxyacetone phosphate and glyceraldehyde in fructose metabolism [PMID 2649152]. The human enzymes, fructose-bisphosphate aldolase A, fructose-bisphosphate aldolase B and fructose-bisphosphate aldolase C are members of the type I aldolase family which utilize a reaction mechanism involving the formation of a covalent Shiff base intermediate between the sugar and enzyme [PMID 10504235]. The type II aldolases are more prevalent in prokaryotes and required cationic metal cofactors to complex with substrate in the active site. These enzymes have been studied as targets for interfering with glycolysis in Trypanosomes, as this is the only source of energy for this parasite when present in human blood [PMID 16632348, 19748525]. All three isomers are functional in the cytosol as homotetramers, but exhibit distinct developmental and tissue specific expression patterns; aldolase A is expressed in muscle and red blood cells, aldolase B in liver, kidney and small intestine, and aldolase C in brain, smooth muscle and neuronal tissue. These enzymes arose from a common ancestral gene; the family expanded by gene duplications, aldolase B diverged first with aldolase A being the most distantly related [PMID 3391172]. There is some indication that these enzymes can translocate to the nucleus as a likely regulatory mechanism to rapidly control cytosolic levels of hexose sugars [PMID 19081846]. Aldolase C is 15 fold less efficient than aldolase B at cleavage of fructose 1-phosphate, equally efficient at cleavage of fructose-1,6-bisphosphate and 10 fold more efficient at the step of fructose-1,6-bisphosphate synthesis [PMID 4982047]. Aldolase C exhibits a developmentally regulated expression pattern and interaction with other proteins involved in neural development, which has led to the speculation that aldolase C may have a neuroprotective role [PMID 17510913].
3. dihydroxyacetone phosphate <=> D-glyceraldehyde 3-phosphate (EC 5.3.1.1)
   enzyme: triosephosphate isomerase, encoded by TPI1; evidence: experimental, PMID 999838. Note: Triosephosphate isomerase 1 (TPI1) is a housekeeping enzyme expressed in all tissues which rapidly maintains equilibrium levels of triosephosphates by catalyzing the interconversion of dihydroxyacetone phosphate and glyceraldehyde-3-phosphate [PMID 2925688][PMID 2579079]. This is a critical enzyme in glycolysis, gluconeogenesis and the degradation of sucrose or fructose [PMID 999838]. Mutations in TPI1 are the cause of triosephosphate isomerase deficiency and lead to hemolytic anemia, neuromuscular disorders, cardiomyopathy, neurodegeneration and death of homozygous individuals within the first five years [PMID 14242501]. This represents the most severe genetic defect of glycolysis and many human mutations have been characterized (OMIM:190450). This cytosolic enzyme is active as a homodimer; the monomer is inactive and the most prevalent human mutations result in failure of the dimer to remain associated due to mutations encoding changes to amino acids at the dimer interface [PMID 18562316]. While no treatment for TPI1 deficiency currently exists, a single patient study using enzyme replacement therapy demonstrated a reduction in hemolysis with a very short half-life (<24hrs) [PMID 10209987]. It has been postulated that the neurodegenerative effects of homozygous mutations are due to a progressive protein misfolding disease [PMID 12023819]. Proteomic analysis of nitrosylated proteins in Alzheimer's disease brains identified triosephosphate isomerase 1 as a target of increased tyrosine nitrosylation [PMID 12787059]. In vitro studies have shown that amyloid β-peptide induced nitro-oxidative damage increases nitrosylation of TIP and that this protein modification leads to β-sheet aggregates and induces tau paired helical filament formation [PMID 19251756].
4. ATP + D-glyceraldehyde => ADP + H+ + D-glyceraldehyde 3-phosphate (EC 2.7.1.28)
   no enzyme is linked to this step in the database
   follows step 2
5. phosphate + NAD+ + D-glyceraldehyde 3-phosphate <=> H+ + 1,3-bisphospho-D-glycerate + NADH (EC 1.2.1.12)
   enzyme: glyceraldehyde-3-phosphate dehydrogenase, encoded by GAPDHS; evidence: experimental, PMID 21269272. Note: Glyceraldehyde-3-phosphate dehydrogenase (GAPDH) is a key enzyme in glycolysis that catalyzes the first step of the pathway by converting D-glyceraldehyde 3-phosphate (G3P) into 3-phospho-D-glyceroyl phosphate [PMID 3170585]. It also catalyzes the reverse reaction in gluconeogenesis. Full length cDNAs encoding the enzyme have been isolated and sequenced several times [PMID 6096821, 2987855]. The gene has also been cloned and analyzed, and shown to consist of 9 exons and 8 introns. Transfection of rodent cells with the intact human gene resulted in the expression of a correctly initiated mRNA and an enzymatically active human GAPDH polypeptide [PMID 3170585]. The protein is known to possess diverse activities in mammalian cells, which are strictly regulated according to subcellular localization and oligomeric structure. In addition to its classical glycolytic function as a cytoplasmic tetramer, the enzyme can be translocated to the nucleus, where it involved in neuronal apoptosis, tRNA export, DNA replication and DNA repair ([PMID 10407139] and references therein, [PMID 12428732]). Several highly homologous genes are present in human DNA, most of which are considered to be pseudogenes [PMID 6095107, 6096136, 2793178]. GAPDH has multiple isoforms including glyceraldehyde-3-phosphate dehydrogenase [PMID 20164570]. This isozyme is essential for the survival of spermatozoa in the testis and a putative target for non hormonal contraception [PMID 21269272].
   enzyme: glyceraldehyde-3-phosphate dehydrogenase, encoded by GAPDH; evidence: experimental, PMID 3170585. Note: Glyceraldehyde-3-phosphate dehydrogenase (GAPDH) is a key enzyme in glycolysis that catalyzes the first step of the pathway by converting D-glyceraldehyde 3-phosphate (G3P) into 3-phospho-D-glyceroyl phosphate [PMID 3170585]. It also catalyzes the reverse reaction in gluconeogenesis. Full length cDNAs encoding the enzyme have been isolated and sequenced several times [PMID 6096821, 2987855]. The gene has also been cloned and analyzed, and shown to consist of 9 exons and 8 introns. Transfection of rodent cells with the intact human gene resulted in the expression of a correctly initiated mRNA and an enzymatically active human GAPDH polypeptide [PMID 3170585]. The protein is known to possess diverse activities in mammalian cells, which are strictly regulated according to subcellular localization and oligomeric structure. In addition to its classical glycolytic function as a cytoplasmic tetramer, the enzyme can be translocated to the nucleus, where it involved in neuronal apoptosis, tRNA export, DNA replication and DNA repair ([PMID 10407139] and references therein, [PMID 12428732]). Several highly homologous genes are present in human DNA, most of which are considered to be pseudogenes [PMID 6095107, 6096136, 2793178]. GAPDH has multiple isoforms including testis-specific glyceraldehyde-3-phosphate dehydrogenase monomer [PMID 20164570].
   follows step 3
6. ADP + 1,3-bisphospho-D-glycerate <=> 3-phospho-D-glycerate + ATP (EC 2.7.2.3)
   enzyme: phosphoglycerate kinase, encoded by PGK2; located in cytosol; evidence: experimental, PMID 3453121. Note: Phosphoglycerate kinase (PGK) catalyzes the interconversion of 1,3 diphosphoglycerate and 3-phosphoglycerate. Enzyme activity during glycolysis produces one mole of ATP [PMID 6188151]. There are two isoforms of PGK, phosphoglycerate kinase 1 and phosphoglycerate kinase 2. The human PGK-1 gene is an X-linked gene consisting of 11 exons and 10 introns constitutively expressed in all somatic cells [PMID 3453121]. X-ray chrystallography studies of the horse muscle enzyme have revealed two protein domains for the enzyme [PMID 450128]. The PGK sequence has been highly conserved through the course of evolution. Several PGK variants exist, some of them are deficient in enzyme activity and can cause hemolytic anemia [PMID 7391028]. PGK-2 is an autosomal gene expressed in the testis in the late stages of spermatogenesis. The autosomal sequence lacks introns and has features of a processed gene or retroposon [PMID 3453121].
   enzyme: phosphoglycerate kinase, encoded by PGK1; evidence: experimental, PMID 18463139. Note: Phosphoglycerate kinase (PGK) catalyzes the interconversion of 1,3 diphosphoglycerate and 3-phosphoglycerate. Enzyme action during glycolysis produces one mole of ATP [PMID 6188151]. There are two isoforms of PGK, phosphoglycerate kinase 1 and phosphoglycerate kinase 2. The human PGK-1 gene is an X-linked gene consisting of 11 exons and 10 introns constitutively expressed in all somatic cells [PMID 3453121]. X-ray chrystallography studies of the horse muscle enzyme have revealed two protein domains for the enzyme [PMID 450128]. The PGK sequence has been highly conserved through the course of evolution. Several PGK variants exist, some of them are deficient in enzyme activity and can cause hemolytic anemia [PMID 7391028]. PGK-2 is an autosomal gene expressed in the testis in the late stages of spermatogenesis. The autosomal sequence lacks introns and has features of a processed gene or retroposon [PMID 3453121].
7. 3-phospho-D-glycerate <=> 2-phospho-D-glycerate (EC 5.4.2.11)
   enzyme: 2,3-bisphosphoglycerate-dependent phosphoglycerate mutase, encoded by BPGM, PGAM2; cofactors: 2,3-diphospho-D-glycerate
   enzyme: 2,3-bisphosphoglycerate-dependent phosphoglycerate mutase, encoded by PGAM1; cofactors: 2,3-diphospho-D-glycerate; located in cytosol
8. 2-phospho-D-glycerate <=> 3-phospho-D-glycerate (EC 5.4.2.1)
   enzyme: phosphoglycerate mutase, encoded by PGAM1; evidence: experimental, PMID 2543188. Note: There are three isoforms of phosphoglycerate mutase (PGAM) in mammals, bisphosphoglycerate mutase in erythrocytes, phosphoglycerate mutase 2 (type M) in muscle and phosphoglycerate mutase 1 (type B) in all other tissues [PMID 6262916]. The enzyme is a homodimer that catalyzes the interconversion of 2-phosphoglycerate and 3-phosphoglycerate using 2,3-bisphosphoglycerate [PMID 8447317]. It can also catalyze EC 5.4.2.4 and EC 3.1.3.13 to a lesser extent. The expression of PGAM is developmentally regulated. Fetal skeletal muscle has almost entirely the PGAM-B isoform which transitions to the PGAM-M isoform during the 3rd month of gestation [PMID 8447317]. PGAM1 is activated by an intrinsic phosphatase that converts 2,3-bisphosphoglycerate to 2-PGA, phosphorylating histidine in the active site histidine [PMID 2543188]. The phosphohistidine is required to carryout the mutase reaction, converting 3-PGA to 2-PGA in glycolysis. PGAM1 may catalyze a rate-determining step in glycolysis in some tissue like tumor cells, heart and leukocytes [PMID 22157007]. Inhibition of PGAM1 is lethal to cancer cells [PMID 16200062]. Glycolysis can be regulated by sirtuin mediated deacetylation of PGAM1 [PMID 22157007]. There are several members of the PGAM-B gene family in humans that are processed genes. Evolutionary analysis indicates that the PGAM-B gene is the progenitor of the PGAM-M gene [PMID 2846553].
   enzyme: phosphoglycerate mutase, encoded by PGAM2; evidence: experimental, PMID 2543188. Note: There are three isoforms of phosphoglycerate mutase (PGAM) in mammals, bisphosphoglycerate mutase in erythrocytes, phosphoglycerate mutase 2 (type M) in muscle and phosphoglycerate mutase 1 (type B) in all other tissues [PMID 6262916]. The enzyme is a homodimer that catalyzes the interconversion of 2-phosphoglycerate and 3-phosphoglycerate using 2,3-bisphosphoglycerate as a cofactor [PMID 8447317]. It can also catalyze EC 5.4.2.4 and EC 3.1.3.13 to a lesser extent. The expression of PGAM is developmentally regulated. Fetal skeletal muscle has almost entirely the PGAM-B isoform which transitions to the PGAM-M isoform during the 3rd month of gestation [PMID 8447317]. Patients with genetic defects involving the muscle specific PGAM enzyme have a deficiency of PGAM activity in muscle resulting in cramps, muscle necrosis and myoglobinuria post-exercise [PMID 8447317]. The disorder is inherited in an autosomal recessive fashion [PMID 6308514].
   enzyme: phosphoglycerate mutase, encoded by BPGM; evidence: experimental, PMID 15181008
   follows step 6
9. 2-phospho-D-glycerate <=> H2O + phosphoenolpyruvate (EC 4.2.1.11)
   enzyme: phosphoglycerate enolase, encoded by ENO2; evidence: experimental, PMID 2045099. Note: Mammalian enolase is composed of 3 subunits, alpha, beta and gamma, which can form homo or heterodimers and make up 3 isoforms of the enzyme, alpha enolase, beta enolase and gamma enolase [PMID 2373081]. The alpha/gamma heterodimer and the gamma/gamma homodimeric form of the enzyme are expressed in brain [PMID 3208766]. Antibodies against gamma enolase have been found in the serum of patients with adult T cell leukemia and may be used as a diagnostic marker for the disease [PMID 12353304].
   enzyme: phosphoglycerate enolase, encoded by ENO3; evidence: experimental, PMID 11506403. Note: Mammalian enolase is composed of 3 subunits, alpha, beta and gamma, which can form homo or heterodimers and make up 3 isoforms of the enzyme, alpha enolase, beta enolase and gamma enolase [PMID 2373081]. The alpha/beta heterodimer and beta/beta homodimer are found in skeletal muscle. In adult human muscle, the majority of enolase activity is accounted for by the beta-enolase subunit. Mutations in the ENO3 gene result in glycogen storage disease type 13 [PMID 11506403].
   enzyme: phosphoglycerate enolase, encoded by ENO1; evidence: experimental, PMID 1369209. Note: Mammalian enolase is composed of 3 subunits, alpha, beta and gamma, which can form homo or heterodimers and make up 3 isoforms of the enzyme, alpha enolase, beta enolase and gamma enolase [PMID 2373081]. Alpha enolase is a multifunctional enzyme. Besides its role in glycolysis and gluconeogenesis, it can mediate various processes such as growth control, hypoxia tolerance and allergic responses. It is a receptor and activator of plasminogen on the cell surface of leukocytes and neurons and may therefore function in the intravascular and pericellular fibrinolytic system [PMID 12666133]. It can also stimulate immunoglobulin production [PMID 1369209]. An alternatively translated product of the ENO1 gene has been shown to be identical to myc promoter-binding protein 1 (MBP-1) [PMID 10802057]. MBP1 binds to the myc promoter and acts as a transcriptional repressor [PMID 2005901]. ENO1 maps to a region of human chromosome 1 frequently deleted in human cancers, making alpha enolase a potential candidate for tumor suppression. Alpha-enolase is an autoantigen in Hashimoto encephalopathy, a rare autoimmune disease associated with Hashimoto thyroiditis [PMID 12297304].
   follows step 7
10. ADP + H+ + phosphoenolpyruvate => pyruvate + ATP (EC 2.7.1.40)
   enzyme: pyruvate kinase, encoded by PKM; located in cytosol; evidence: experimental, PMID 1854723. Note: Pyruvate kinase catalyzes the last step in glycolysis, the transfer of a phosphoryl group from phosphoenolpyruvate to ADP to yield pyruvate and 1 molecule of ATP. Mammals possess 4 isozymes of pyruvate kinase: L, R, M1 and M2 encoded by two distinct genes [PMID 3126495]. L type is the major isozyme in liver and R is found in erythrocytes, see pyruvate kinase R/L. The PKM2 gene produces two isoforms of pyruvate kinase PKM1 and PKM2 via alternative splicing. PKM1 is expressed in muscle, heart and brain. While PKM2 is expressed early in embryogenesis it is later replaced by the other isozymes of pyruvate kinase after birth [PMID 15996096]. PKM2 is ubiquitiously expressed in tumor cells and its presence in plasma can be used as a diagnostic marker. Its role in tumor cells may contribute to the Warburg effect in cancer, where cells upregulate glycolysis and lactate production while decreasing oxygen consumption [PMID 15516961]. The increase in glucose consumption supports the energy required for rapid cell proliferation and provides the catabolites for lipid and nucleic acid biosynthesis [PMID 21700216]. Under hypoxic conditions PKM2 is involved in a positive feedback loop that alters glucose metabolism in cancer cells [PMID 21620138]. Translocation of PKM2 to the nucleus in tumor cells induces caspase independent apopotosis, demonstrating that this glycolytic enzyme could be used as a target for cancer therapy [PMID 17308100]. The pyruvate kinase isoform M2 (PK-M2) is allosterically activated by D-fructose 1,6-bisphosphate (FBP) and forms a homotetramer in the presence of FBP [PMID 1854723]. In the absence of FBP PK-M2 exists as a monomer. The tetrameric form has pyruvate kinase activity while the monomeric form does not. Monomeric PK-M2 is also a cytosolic thyroid hormone binding protein [PMID 2813362].
   enzyme: pyruvate kinase, encoded by PKLR; evidence: experimental, PMID 3126495. Note: Pyruvate kinase catalyzes the last step in glycolysis, the transfer of a phosphoryl group from phosphoenolpyruvate to ADP to yield pyruvate and 1 molecule of ATP. Mammals possess 4 isozymes of pyruvate kinase: L, R, M1 and M2 encoded by two distinct genes [PMID 3126495]. L type is the major isozyme in liver, R is found in erythrocytes, M1 is in muscle, heart and brain, and M2 is found in fetal tissues, see pyruvate kinase M1/M2. This protein is encoded by the PKLR gene which expresses the L and R isoforms. The PKLR gene consists of 12 exons which map to chromosome 1q23 [PMID 12196482]. Variants of this gene are associated with an increased risk of developing type 2 diabetes. Defects in pyruvate kinase L are associated with hereditary nonspherocytic hemolytic anemia in humans [PMID 3126495].
11. reaction without a stored equation

Genes (20): KHK, ALDOA, ALDOB, ALDOC, TPI1, GAPDHS, GAPDH, PGK2, PGK1, BPGM, PGAM1, PGAM2, ENO2, ENO3, ENO1, PKM, PKLR, PGAM4, SLC2A5, TKFC

Pathway name: glycolysis VI (from fructose)

Identifier: PWY-8404
Pathway class: Glycolysis
Expected taxonomic range: Mammalia
Key reactions: fructose-1-phosphate aldolase
